Purine nucleoside salvage in BD1-7 clade bacterium

Class: Purine metabolism. Proteins placed by automatic annotation (unreviewed entries).

Member: purine-nucleoside phosphorylase (EC 2.4.2.1). Genes: OPDIPICF_02608 (A0A5S9P1A9)
  a purine D-ribonucleoside + phosphate = a purine nucleobase + alpha-D-ribose 1-phosphate [RHEA:19805]
